Pyruvate fermentation to lactate in Elachura formosa

Class: Fermentation. Proteins placed by automatic annotation (unreviewed entries).

Sub-pathway: (S)-lactate from pyruvate
Step 1 of 1: L-lactate dehydrogenase (EC 1.1.1.27). Genes: Ldhb (ELAFOR_R09303, A0A851UDD5), Ldha_0 (ELAFOR_R09895, A0A851UR95), Ldha_1 (ELAFOR_R15670, A0A851UY89)
  (S)-lactate + NAD(+) = pyruvate + NADH + H(+) [RHEA:23444]
